MapMan bin: Vesicle trafficking > endocytic trafficking > ESCRT-mediated sorting > ESCRT-III complex > component VPS2/CHMP2
Species: Triticum aestivum
Database: MapMan bin assignment (PLAZA 5.0)
Identifier: 22.4.1.3.3
Parent bin: Vesicle trafficking > endocytic trafficking > ESCRT-mediated sorting > ESCRT-III complex

Genes assigned to this bin (8):
LOC123181063 LOC123086260 LOC123122735 LOC123113226 LOC123096805 LOC123121297 LOC123091770 LOC123045480
